Pentose phosphate pathway in Flavobacterium magnum

Class: Carbohydrate degradation. Proteins placed by automatic annotation (unreviewed entries).

Sub-pathway: D-glyceraldehyde 3-phosphate and beta-D-fructose 6-phosphate from D-ribose 5-phosphate and D-xylulose 5-phosphate (non-oxidative stage)
Step 2 of 3: transaldolase (EC 2.2.1.2). Genes: fsa (HYN48_12900, A0A2S0RGL7)
  D-sedoheptulose 7-phosphate + D-glyceraldehyde 3-phosphate = D-erythrose 4-phosphate + beta-D-fructose 6-phosphate [RHEA:17053]
